Nonribosomal peptide structures - Cellulosimicrobium protaetiae
KEGG pathway cprt01054
Organism: Cellulosimicrobium protaetiae (Prokaryotes > Bacteria > Actinomycetota > Cellulosimicrobium)
The steps and any description are KEGG's general ones. This genome's genes are matched to them by orthology.
Class: Metabolism > Metabolism of terpenoids and polyketides

## Genes
  FIC82_012655: amino acid racemase [K01779; EC 5.1.1.13]
